Collagen alpha-1(I) chain (Collagen alpha-1(IV) chain, Col4a1, UniProt Q9VMV4)

Organism: Drosophila melanogaster

Function:
Collagen type IV is specific for basement membranes.